Gut microbiome atlas model msp_0018: Carbon fixation in photosynthetic organisms
Organism: Eisenbergiella massiliensis (metagenomic species pangenome msp_0018)
4 reactions.
The model file names no subsystems; reactions are grouped by the subsystem or pathway that their identifiers have in BiGG, VMH, KEGG or MetaCyc, so a group may be only a fragment of its pathway.

1. D-Fructose-6-phosphate D-erythrose-4-phosphate-lyase, EC 4.1.2.9, 4.1.2.22
   Phosphate + H+ + D-fructose-6-phosphate -> H2O + Acetylphosphate + D-Erythrose4-phosphate  (cytosol)

2. D-Fructose 6-phosphate:D-glyceraldehyde-3-phosphate glycolaldehyde, EC 2.2.1.1
   D-fructose-6-phosphate + Glyceraldehyde3-phosphate <-> D-Xylulose5-phosphate + D-Erythrose4-phosphate  (cytosol)

3. Sedoheptulose 1,7-bisphosphate D-glyceraldehyde-3-phosphate-lyase, EC 4.1.2.13
   Sedoheptulose 1,7-bisphosphate <-> Glycerone-phosphate + D-Erythrose4-phosphate  (cytosol)

4. ATP:sedoheptulose 7-phosphate, EC 2.7.1.14
   ATP + Volemulose -> ADP + Sedoheptulose7-phosphate  (cytosol)